Phosphatidylethanolamine biosynthesis in Duncaniella dubosii

Class: Phospholipid metabolism. Proteins placed by automatic annotation (unreviewed entries).

Sub-pathway: phosphatidylethanolamine from CDP-diacylglycerol
Step 2 of 2: phosphatidylserine decarboxylase (EC 4.1.1.65). Genes: psd (E7747_04645, A0A4P7W185)
  a 1,2-diacyl-sn-glycero-3-phospho-L-serine + H(+) = a 1,2-diacyl-sn-glycero-3-phosphoethanolamine + CO2 [RHEA:20828]
